gamma-glutamyl cycle in Fragilariopsis cylindrus
Subsystem of 16bestgem Fragilariopsis cylindrus, a genome-scale metabolic model of Fragilariopsis cylindrus. It holds 3 reactions and 9 genes.

reaction | equation | compartment | EC | gene rule | PMID
RXN-6601: gamma-glutamyltransferase | glutathione + a proteinogenic amino acid -> an α-(γ-L-glutamyl)-L-amino acid + L-cysteinylglycine | cytosol | - | (FRACYDRAFT_229350) or (FRACYDRAFT_179608) | -
GAMMA-GLUTAMYLCYCLOTRANSFERASE-RXN: (5-L-glutamyl)-L-amino-acid 5-glutamyltransferase (cyclizing) | an α-(γ-L-glutamyl)-L-amino acid -> an L-amino acid + 5-oxo-L-proline | cytosol | - | (FRACYDRAFT_164909) or (FRACYDRAFT_226018) | -
5-OXOPROLINASE-ATP-HYDROLYSING-RXN: 5-oxoprolinase | ATP + 5-oxo-L-proline + 2 H2O -> H+ + L-glutamate + phosphate + ADP | cytosol | - | (FRACYDRAFT_260195) or (FRACYDRAFT_183592) or (FRACYDRAFT_217881) or (FRACYDRAFT_226100) or (FRACYDRAFT_236174) | -

Genes: FRACYDRAFT_260195, FRACYDRAFT_183592, FRACYDRAFT_217881, FRACYDRAFT_226100, FRACYDRAFT_236174, FRACYDRAFT_164909, FRACYDRAFT_226018, FRACYDRAFT_229350, FRACYDRAFT_179608